Organism: Actinidia chinensis
Source: MapMan bin assignment (PLAZA 5.0)

Genes assigned to this bin (2):
- Actinidia37979
- Actinidia29797

MapMan bin: Cell cycle organisation > organelle division > plastid division > FtsZ ring placement > assembly regulator (ARC6)
Identifier: 13.6.1.2.5
Parent bin: Cell cycle organisation > organelle division > plastid division > FtsZ ring placement
